Ubiquinone biosynthesis in Inhella inkyongensis IMCC1713

Genome GCF_005952805.1 (Betaproteobacteria); 8 of 9 orthologous groups present.

- UbiC, Chorismate lyase (COG3161; EC 4.1.3.40): FF090_RS01535 (WP_138855057.1, 202 aa)
  chorismate = 4-hydroxybenzoate + pyruvate
- UbiA, 4-hydroxybenzoate polyprenyltransferase (COG0382; EC 2.5.1.39): FF090_RS02495 (WP_138855228.1, 299 aa)
  an all-trans-polyprenyl diphosphate + 4-hydroxybenzoate = a 4-hydroxy-3-(all-trans-polyprenyl)benzoate + diphosphate
- UbiD, 3-polyprenyl-4-hydroxybenzoate decarboxylase catalytic subunit (COG0043; EC 4.1.1.98): FF090_RS11260 (WP_138856814.1, 524 aa)
  a 4-hydroxy-3-(all-trans-polyprenyl)benzoate + H(+) = a 2-(all-trans-polyprenyl)phenol + CO2
- UbiX, 3-polyprenyl-4-hydroxybenzoate decarboxylase partner subunit (COG0163; EC 2.5.1.129): FF090_RS15590 (WP_138857597.1, 192 aa)
  dimethylallyl phosphate + FMNH2 = prenylated FMNH2 + phosphate
- UbiH, 2-polyprenyl-6-methoxyphenol hydroxylase (COG0654; EC 1.14.13.240): FF090_RS05750 (WP_138855821.1, 367 aa), FF090_RS14260 (WP_138857354.1, 778 aa), FF090_RS17910 (WP_138858034.1, 405 aa)
  a 2-(all-trans-polyprenyl)phenol + NADPH + O2 + H(+) = a 3-(all-trans-polyprenyl)benzene-1,2-diol + NADP(+) + H2O
- AarF, Probable protein kinase of UbiI (COG0661): FF090_RS06605 (WP_138855978.1, 517 aa)
- UbiG, 2-polyprenyl-6-hydroxyphenol methylase (COG2227; EC 2.1.1.222): FF090_RS05425 (WP_175423535.1, 255 aa), FF090_RS12600 (WP_138857054.1, 240 aa)
  a 3-(all-trans-polyprenyl)benzene-1,2-diol + S-adenosyl-L-methionine = a 2-methoxy-6-(all-trans-polyprenyl)phenol + S-adenosyl-L-homocysteine + H(+)
- COQ7, Demethoxyubiquinone hydroxylase (COG2941; EC 1.14.99.60): FF090_RS15870 (WP_138857647.1, 213 aa)
  a 5-methoxy-2-methyl-3-(all-trans-polyprenyl)benzene-1,4-diol + AH2 + O2 = a 3-demethylubiquinol + A + H2O
Not found in this genome: COQ4 (COG5031)
